IMP biosynthesis via salvage pathway in Emergencia timonensis

Class: Purine metabolism. Proteins placed by automatic annotation (unreviewed entries).

Sub-pathway: IMP from hypoxanthine
Step 1 of 1: hypoxanthine phosphoribosyltransferase (EC 2.4.2.8). Genes: hpt (DW099_04955, A0A415E7X9)
  GMP + diphosphate = guanine + 5-phospho-alpha-D-ribose 1-diphosphate [RHEA:25424]
  IMP + diphosphate = hypoxanthine + 5-phospho-alpha-D-ribose 1-diphosphate [RHEA:17973]
